One subsystem of AGORA2 Desulfovibrio desulfuricans subsp desulfuricans str G20, a genome-scale metabolic model of Desulfovibrio desulfuricans subsp desulfuricans str G20, version 2.01: 3 reactions and 12 genes.

1. Formate Dehydrogenase, EC 1.2.1.2
   Formate + Nicotinamide adenine dinucleotide -> Carbon dioxide + Nicotinamide adenine dinucleotide - reduced  (cytosol)
   Genes: (DDE_RS16115 or DDE_RS03645 or DDE_RS03210 or DDE_RS16110) or DDE_RS03045 or (DDE_RS03055 or DDE_RS13400 or DDE_RS09615) or (DDE_RS03160 or DDE_RS16130)

2. Glyoxylate synthase, reversible, EC 2.3.3.9
   Coenzyme A + proton + L-malate <-> Acetyl-CoA + glyoxylate + Water  (cytosol)
   Genes: 207559.7.1181_45.peg

3. Glycolate oxidase, EC 1.1.3.15
   glycolate + O2 -> glyoxylate + Hydrogen peroxide  (cytosol)
   Genes: unknown gene and DDE_RS14890

Genes: DDE_RS16115, DDE_RS03645, DDE_RS03210, DDE_RS16110, DDE_RS03045, DDE_RS03055, DDE_RS13400, DDE_RS09615, DDE_RS03160, DDE_RS16130, 207559.7.1181_45.peg, DDE_RS14890

Subsystem: Glyoxylate and dicarboxylate metabolism